beta-Alanine metabolism - Aestuariibaculum sp. YM273
KEGG pathway aest00410
Organism: Aestuariibaculum sp. YM273 (Prokaryotes > Bacteria > Bacteroidota > Aestuariibaculum)
Derived from the reference map by orthology, which does not show that the pathway is active here.
Class: Metabolism > Metabolism of other amino acids

Reactions
- beta-Alanine => Pantothenate. ATP + (R)-Pantoate + beta-Alanine <=> AMP + Diphosphate + Pantothenate (R02473, EC 6.3.2.1). Catalysed by pantoate--beta-alanine ligase: panC (RBH94_04830).
- L-Aspartate => beta-Alanine. L-Aspartate <=> beta-Alanine + CO2 (R00489, EC 4.1.1.11). Catalysed by aspartate 1-decarboxylase: RBH94_04825.
